L-tryptophan degradation via kynurenine pathway in Methylocaldum marinum

Class: Amino-acid degradation. Proteins placed by automatic annotation (unreviewed entries).

Sub-pathway: L-kynurenine from L-tryptophan
Step 1 of 2: tryptophan 2,3-dioxygenase (EC 1.13.11.11). Genes: kynA (sS8_0044, A0A286T5L8)
  L-tryptophan + O2 = N-formyl-L-kynurenine [RHEA:24536]
